Chromatin organisation > nucleosome remodeling > ISWI chromatin remodeling complexes > ISWI-CDM complex
Solanum tuberosum, MapMan bin assignment (PLAZA 5.0)

Identifier: 12.4.2.2
Parent bin: Chromatin organisation > nucleosome remodeling > ISWI chromatin remodeling complexes
Child terms with annotated genes: Chromatin organisation > nucleosome remodeling > ISWI chromatin remodeling complexes > ISWI-CDM complex > component DDP (1); Chromatin organisation > nucleosome remodeling > ISWI chromatin remodeling complexes > ISWI-CDM complex > component MSI3 (1)

Chromatin organisation > nucleosome remodeling > ISWI chromatin remodeling complexes > ISWI-CDM complex > component DDP (1):
LOC102582627

Chromatin organisation > nucleosome remodeling > ISWI chromatin remodeling complexes > ISWI-CDM complex > component MSI3 (1):
- LOC102599978 (WD-40 repeat-containing protein MSI2-like)
